Pathway: Riboflavin metabolism - Nitrosotalea devaniterrae
KEGG pathway ndv00740
Organism: Nitrosotalea devaniterrae (Prokaryotes > Archaea > Nitrososphaerota > Nitrosotalea)
Projected from a reference pathway through KEGG orthologs, so not all of it need apply to this organism.
Class: Metabolism > Metabolism of cofactors and vitamins

Riboflavin biosynthesis, fungi, GTP => riboflavin/FMN/FAD (module M00911, partly present):
1. GTP => 2,5-Diamino-6-(5-phospho-D-ribosylamino)pyrimidin-4(3H)-one. Reaction R00425. No gene is listed for this step.
2. 2,5-Diamino-6-(5-phospho-D-ribosylamino)pyrimidin-4(3H)-one => 2,5-Diamino-6-(5-phospho-D-ribitylamino)pyrimidin-4(3H)-one. 2,5-Diamino-6-(5-phospho-D-ribosylamino)pyrimidin-4(3H)-one + NADH + H+ <=> 2,5-Diamino-6-(5-phospho-D-ribitylamino)pyrimidin-4(3H)-one + NAD+ (R09375, EC 1.1.1.302). Catalysed by 2,5-diamino-6-(ribosylamino)-4(3H)-pyrimidinone 5'-phosphate reductase: arfC (NDEV_1966). Alternatively: 2,5-Diamino-6-(5-phospho-D-ribosylamino)pyrimidin-4(3H)-one + NADPH + H+ <=> 2,5-Diamino-6-(5-phospho-D-ribitylamino)pyrimidin-4(3H)-one + NADP+ (R09376, EC 1.1.1.302). Catalysed by 2,5-diamino-6-(ribosylamino)-4(3H)-pyrimidinone 5'-phosphate reductase: arfC.
3. 2,5-Diamino-6-(5-phospho-D-ribitylamino)pyrimidin-4(3H)-one => 5-Amino-6-(5'-phospho-D-ribitylamino)uracil. Reaction R09377. No gene is listed for this step.
4. 5-Amino-6-(5'-phospho-D-ribitylamino)uracil => 5-Amino-6-(1-D-ribitylamino)uracil. Reaction R07280. No gene is listed for this step.
5. New starting compound: D-Ribulose 5-phosphate => L-3,4-Dihydroxybutan-2-one 4-phosphate. D-Ribulose 5-phosphate <=> L-3,4-Dihydroxybutan-2-one 4-phosphate + Formate (R07281, EC 4.1.99.12). Catalysed by 3,4-dihydroxy 2-butanone 4-phosphate synthase: ribB (NDEV_1970).
6. 5-Amino-6-(1-D-ribitylamino)uracil + L-3,4-Dihydroxybutan-2-one 4-phosphate => 6,7-Dimethyl-8-(D-ribityl)lumazine. 5-Amino-6-(1-D-ribitylamino)uracil + L-3,4-Dihydroxybutan-2-one 4-phosphate <=> 6,7-Dimethyl-8-(D-ribityl)lumazine + 2 H2O + Orthophosphate (R04457, EC 2.5.1.78). Catalysed by 6,7-dimethyl-8-ribityllumazine synthase: ribH (NDEV_1969).
7. 6,7-Dimethyl-8-(D-ribityl)lumazine => Riboflavin. 2 6,7-Dimethyl-8-(D-ribityl)lumazine <=> Riboflavin + 5-Amino-6-(1-D-ribitylamino)uracil (R00066, EC 2.5.1.9). Catalysed by riboflavin synthase: ribE (NDEV_1971).
8. Riboflavin => FMN. Reaction R00549. No gene is listed for this step.
9. FMN => FAD. ATP + FMN <=> Diphosphate + FAD (R00161, EC 2.7.7.2). Catalysed by FAD synthetase: NDEV_1633.

Further reactions:
  GTP => 2-Amino-5-formylamino-6-(5-phospho-D-ribosylamino)pyrimidin-4(3H)-one. GTP + 3 H2O <=> 2-Amino-5-formylamino-6-(5-phospho-D-ribosylamino)pyrimidin-4(3H)-one + 2 Orthophosphate (R07306, EC 3.5.4.29). Catalysed by GTP cyclohydrolase IIa: gch (NDEV_1968).
  Riboflavin => FMN. CTP + Riboflavin <=> CDP + FMN (R08574, EC 2.7.1.161). Catalysed by riboflavin kinase, archaea type: ribK (NDEV_1634).
  Reduced FMN => Dimethylbenzimidazole. Reduced FMN + Oxygen <=> Dimethylbenzimidazole + D-Erythrose 4-phosphate + H2O (R09083, EC 1.13.11.79). Catalysed by 5,6-dimethylbenzimidazole synthase: bluB (NDEV_2067).
  Dimethylallyl phosphate + Reduced FMN => Prenylated FMNH2. Dimethylallyl phosphate + Reduced FMN <=> Prenylated FMNH2 + Orthophosphate (R11225, EC 2.5.1.129). Catalysed by flavin prenyltransferase: pad (NDEV_1693).
  Dimethylallyl diphosphate => Dimethylallyl phosphate. Dimethylallyl diphosphate + H2O <=> Dimethylallyl phosphate + Orthophosphate (R12896, EC 3.6.1.-). Catalysed by ADP-ribose diphosphatase: nudF (NDEV_2025).
